Organism: Nesospiza acunhae. Proteins placed by automatic annotation (unreviewed entries).

Sub-pathway: phosphatidylcholine from phosphocholine
Step 1 of 2: choline-phosphate cytidylyltransferase (EC 2.7.7.15). Genes: Pcyt1b (NESACU_R15242, A0A7K7RDI0), Pcyt1a (NESACU_R14344, A0A7K7S875)
  phosphocholine + CTP + H(+) = CDP-choline + diphosphate [RHEA:18997]

Not placed at a step:
Member. Genes: Pemt (NESACU_R04216, A0A7K7RIQ8)
  1,2-di-(9Z-octadecenoyl)-sn-glycero-3-phospho-N,N-dimethylethanolamine + S-adenosyl-L-methionine = 1,2-di-(9Z-octadecenoyl)-sn-glycero-3-phosphocholine + S-adenosyl-L-homocysteine + H(+) [RHEA:70623]
  1,2-di-(9Z,12Z,15Z-octadecatrienoyl)-sn-glycero-3-phosphoethanolamine + S-adenosyl-L-methionine = 1,2-di-(9Z,12Z,15Z-octadecatrienoyl)-sn-glycero-3-phospho-N-methylethanolamine + S-adenosyl-L-homocysteine + H(+) [RHEA:70751]
  1-hexadecanoyl-2-(4Z,7Z,10Z,13Z,16Z,19Z-docosahexaenoyl)-sn-glycero-3-phospho-N,N-dimethylethanolamine + S-adenosyl-L-methionine = 1-hexadecanoyl-2-(4Z,7Z,10Z,13Z,16Z,19Z-docosahexaenoyl)-sn-glycero-3-phosphocholine + S-adenosyl-L-homocysteine + H(+) [RHEA:70771]
  1,2-di-(9Z,12Z,15Z-octadecatrienoyl)-sn-glycero-3-phospho-N,N-dimethylethanolamine + S-adenosyl-L-methionine = 1,2-di-(9Z,12Z,15Z-octadecatrienoyl)-sn-glycero-3-phosphocholine + S-adenosyl-L-homocysteine + H(+) [RHEA:70759]
  1,2-di-(9Z,12Z-octadecadienoyl)-sn-glycero-3-phospho-N-methylethanolamine + S-adenosyl-L-methionine = 1,2-di-(9Z,12Z-octadecadienoyl)-sn-glycero-3-phospho-N,N-dimethylethanolamine + S-adenosyl-L-homocysteine + H(+) [RHEA:70743]
  1,2-di-(9Z,12Z,15Z-octadecatrienoyl)-sn-glycero-3-phospho-N-methylethanolamine + S-adenosyl-L-methionine = 1,2-di-(9Z,12Z,15Z-octadecatrienoyl)-sn-glycero-3-phospho-N,N-dimethylethanolamine + S-adenosyl-L-homocysteine + H(+) [RHEA:70755]
  1,2-di-(9Z-octadecenoyl)-sn-glycero-3-phospho-N-methylethanolamine + S-adenosyl-L-methionine = 1,2-di-(9Z-octadecenoyl)-sn-glycero-3-phospho-N,N-dimethylethanolamine + S-adenosyl-L-homocysteine + H(+) [RHEA:46112]
  1-hexadecanoyl-2-(4Z,7Z,10Z,13Z,16Z,19Z-docosahexaenoyl)-sn-glycero-3-phospho-N-methylethanolamine + S-adenosyl-L-methionine = 1-hexadecanoyl-2-(4Z,7Z,10Z,13Z,16Z,19Z-docosahexaenoyl)-sn-glycero-3-phospho-N,N-dimethylethanolamine + S-adenosyl-L-homocysteine + H(+) [RHEA:70767]
  1-hexadecanoyl-2-(4Z,7Z,10Z,13Z,16Z,19Z-docosahexaenoyl)-sn-glycero-3-phosphoethanolamine + S-adenosyl-L-methionine = 1-hexadecanoyl-2-(4Z,7Z,10Z,13Z,16Z,19Z-docosahexaenoyl)-sn-glycero-3-phospho-N-methylethanolamine + S-adenosyl-L-homocysteine + H(+) [RHEA:70763]
  1,2-di-(9Z-octadecenoyl)-sn-glycero-3-phosphoethanolamine + S-adenosyl-L-methionine = 1,2-di-(9Z-octadecenoyl)-sn-glycero-3-phospho-N-methylethanolamine + S-adenosyl-L-homocysteine + H(+) [RHEA:70619]
  1,2-di-(9Z,12Z-octadecadienoyl)-sn-glycero-3-phospho-N,N-dimethylethanolamine + S-adenosyl-L-methionine = 1,2-di-(9Z,12Z-octadecadienoyl)-sn-glycero-3-phosphocholine + S-adenosyl-L-homocysteine + H(+) [RHEA:70747]
  1,2-di-(9Z,12Z-octadecadienoyl)-sn-glycero-3-phosphoethanolamine + S-adenosyl-L-methionine = 1,2-di-(9Z,12Z-octadecadienoyl)-sn-glycero-3-phospho-N-methylethanolamine + S-adenosyl-L-homocysteine + H(+) [RHEA:70739]

Pathway: phosphatidylcholine biosynthesis (phospholipid metabolism) in Nesospiza acunhae.
